A KEGG organism pathway
Organism: Nitrosococcus oceani (Prokaryotes > Bacteria > other Gammaproteobacteria > Nitrosococcus)
Derived from the reference map by orthology, which does not show that the pathway is active here.

[Reaction sequence 1 (genes listed for only part of it)]
Step 1: Tetrahydrofolate <=> 5,10-Methylenetetrahydrofolate. 5,10-Methylenetetrahydrofolate + Glycine + H2O <=> Tetrahydrofolate + L-Serine (R00945, EC 2.1.2.1). Catalysed by glycine hydroxymethyltransferase: Noc_2027.
Step 2: 5,10-Methylenetetrahydrofolate <=> 5,10-Methenyltetrahydrofolate. 5,10-Methylenetetrahydrofolate + NADP+ <=> 5,10-Methenyltetrahydrofolate + NADPH (R01220, EC 1.5.1.5). Catalysed by methylenetetrahydrofolate dehydrogenase (NADP+) / methenyltetrahydrofolate cyclohydrolase: Noc_2248.
Step 3: 5,10-Methenyltetrahydrofolate <=> 10-Formyltetrahydrofolate. 5,10-Methenyltetrahydrofolate + H2O <=> 10-Formyltetrahydrofolate + H+ (R01655, EC 3.5.4.9). Catalysed by methylenetetrahydrofolate dehydrogenase (NADP+) / methenyltetrahydrofolate cyclohydrolase: Noc_2248.
Step 4: 10-Formyltetrahydrofolate <=> Tetrahydrofolate. Reaction R00943. No gene is listed for this step.

[Reaction sequence 2 (genes listed for only part of it)]
Step 1: L-Methionine => S-Adenosyl-L-methionine. Orthophosphate + Diphosphate + S-Adenosyl-L-methionine <=> ATP + L-Methionine + H2O (R00177, EC 2.5.1.6). Catalysed by S-adenosylmethionine synthetase: Noc_2678.
Step 2: S-Adenosyl-L-methionine => S-Adenosyl-L-homocysteine. Reaction R04858. No gene is listed for this step.
Step 3: S-Adenosyl-L-homocysteine => L-Homocysteine. S-Adenosyl-L-homocysteine + H2O <=> Adenosine + L-Homocysteine (R00192, EC 3.13.2.1). Catalysed by adenosylhomocysteinase: Noc_2679.
Step 4: L-Serine + L-Homocysteine => L-Cystathionine. Reaction R01290. No gene is listed for this step.

[Further reactions]
* 5-Methyltetrahydrofolate <=> Tetrahydrofolate. 5-Methyltetrahydrofolate + L-Homocysteine <=> Tetrahydrofolate + L-Methionine (R00946, EC 2.1.1.13). Catalysed by 5-methyltetrahydrofolate--homocysteine methyltransferase: Noc_1206.
* Tetrahydrofolate <=> 5,10-Methylenetetrahydrofolate. [Protein]-S8-aminomethyldihydrolipoyllysine + Tetrahydrofolate <=> Dihydrolipoylprotein + 5,10-Methylenetetrahydrofolate + Ammonia (R04125, EC 2.1.2.10). Catalysed by glycine cleavage system T protein (aminomethyltransferase): Noc_0500.
* 5,10-Methylenetetrahydrofolate <=> Dihydrofolate. dUMP + 5,10-Methylenetetrahydrofolate <=> Dihydrofolate + dTMP (R02101, EC 2.1.1.45). Catalysed by thymidylate synthase: Noc_0234.
* Dihydrofolate <=> Tetrahydrofolate. Tetrahydrofolate + NAD+ <=> Dihydrofolate + NADH + H+ (R00936, EC 1.5.1.3). Catalysed by dihydrofolate reductase: Noc_0235.
* Dihydrofolate <=> Tetrahydrofolate. Tetrahydrofolate + NADP+ <=> Dihydrofolate + NADPH + H+ (R00939, EC 1.5.1.3). Catalysed by dihydrofolate reductase: Noc_0235.
* 5,10-Methylenetetrahydrofolate => 5-Methyltetrahydrofolate. 5-Methyltetrahydrofolate + NAD+ <=> 5,10-Methylenetetrahydrofolate + NADH + H+ (R07168, EC 1.5.1.54). Catalysed by methylenetetrahydrofolate reductase (NADH): Noc_2680.
* 5,10-Methenyltetrahydrofolate => Folinic acid. Folinic acid <=> 5,10-Methenyltetrahydrofolate + H2O (R02300, EC 2.1.2.10). Catalysed by glycine cleavage system T protein (aminomethyltransferase): Noc_0500.
* 5,10-Methenyltetrahydrofolate => Tetrahydrofolate. 5'-Phosphoribosylglycinamide + 5,10-Methenyltetrahydrofolate + H2O <=> 5'-Phosphoribosyl-N-formylglycinamide + Tetrahydrofolate (R04326, EC 2.1.2.2). Catalysed by phosphoribosylglycinamide formyltransferase 1: Noc_1181.
* 10-Formyltetrahydrofolate => Tetrahydrofolate. 10-Formyltetrahydrofolate + H2O <=> Formate + Tetrahydrofolate (R00944, EC 3.5.1.10). Catalysed by formyltetrahydrofolate deformylase: Noc_1789.
* 10-Formyltetrahydrofolate <=> Tetrahydrofolate. 10-Formyltetrahydrofolate + 5'-Phosphoribosylglycinamide <=> Tetrahydrofolate + 5'-Phosphoribosyl-N-formylglycinamide (R04325, EC 2.1.2.2). Catalysed by phosphoribosylglycinamide formyltransferase 1: Noc_1181.
* 10-Formyltetrahydrofolate <=> Tetrahydrofolate. 10-Formyltetrahydrofolate + 1-(5'-Phosphoribosyl)-5-amino-4-imidazolecarboxamide <=> Tetrahydrofolate + 1-(5'-Phosphoribosyl)-5-formamido-4-imidazolecarboxamide (R04560, EC 2.1.2.3). Catalysed by phosphoribosylaminoimidazolecarboxamide formyltransferase / IMP cyclohydrolase: Noc_1048.
* Folate => Tetrahydrofolate. Tetrahydrofolate + 2 NAD+ <=> Folate + 2 NADH + 2 H+ (R00937, EC 1.5.1.3). Catalysed by dihydrofolate reductase: Noc_0235.
* Folate => Tetrahydrofolate. Tetrahydrofolate + 2 NADP+ <=> Folate + 2 NADPH + 2 H+ (R00940, EC 1.5.1.3). Catalysed by dihydrofolate reductase: Noc_0235.
* Folate <=> Dihydrofolate. Dihydrofolate + NAD+ <=> Folate + NADH + H+ (R02235, EC 1.5.1.3). Catalysed by dihydrofolate reductase: Noc_0235.
* Folate <=> Dihydrofolate. Dihydrofolate + NADP+ <=> Folate + NADPH + H+ (R02236, EC 1.5.1.3). Catalysed by dihydrofolate reductase: Noc_0235.

[Other genes on the map]
* Noc_0113: dihydrolipoamide dehydrogenase [K00382; EC 1.8.1.4]
* Noc_0907: Glycine cleavage H-protein [K02437]
* Noc_0908: glycine dehydrogenase (decarboxylating) alpha subunit [K00282; EC 1.4.4.2]
* Noc_1256: dihydrolipoamide dehydrogenase [K00382; EC 1.8.1.4]
* Noc_2109: Pyruvate/2-oxoglutarate dehydrogenase complex dihydrolipoamide dehydrogenase (E3) component-like enzyme [K00382; EC 1.8.1.4]
* Noc_2547: glycine dehydrogenase (decarboxylating) beta subunit [K00283; EC 1.4.4.2]

[Compounds on the reference map, across all species]
ATP; S-Adenosyl-L-methionine; S-Adenosyl-L-homocysteine; Glycine; L-Serine; L-Methionine; L-Cysteine; Tetrahydrofolate; Choline; 5,10-Methylenetetrahydrofolate; L-Homocysteine; Adenosine; Sarcosine; 10-Formyltetrahydrofolate; dTMP; dUMP; Dihydrofolate; 5-Methyltetrahydrofolate; 5,10-Methenyltetrahydrofolate; Folate; Betaine aldehyde; 5-Formiminotetrahydrofolate; Betaine; N,N-Dimethylglycine; L-Cystathionine; Folinic acid

This pathway is One carbon pool by folate - Nitrosococcus oceani.
KEGG pathway noc00670
Class: Metabolism > Metabolism of cofactors and vitamins

[Modules complete in this genome]
* Glycine cleavage system (M00621)

[Related pathways]
* Glycine, serine and threonine metabolism; Cysteine and methionine metabolism; Folate biosynthesis
